L-serine biosynthesis in Candidatus Scalindua japonica

Class: Amino-acid biosynthesis. Proteins placed by automatic annotation (unreviewed entries).

Sub-pathway: L-serine from 3-phospho-D-glycerate
Step 1 of 3: phosphoglycerate dehydrogenase (EC 1.1.1.95); 2-oxoglutarate reductase (EC 1.1.1.399). Genes: SCALIN_C04_0111 (A0A286TUT1)
  (2R)-3-phosphoglycerate + NAD(+) = 3-phosphooxypyruvate + NADH + H(+) [RHEA:12641]
  (R)-2-hydroxyglutarate + NAD(+) = 2-oxoglutarate + NADH + H(+) [RHEA:49612]
Step 3 of 3: phosphoserine phosphatase (EC 3.1.3.3). Genes: SCALIN_C22_0178 (A0A286U021)
  O-phospho-D-serine + H2O = D-serine + phosphate [RHEA:24873]
  O-phospho-L-serine + H2O = L-serine + phosphate [RHEA:21208]
